Dafachronic acid biosynthesis in Heligmosomoides polygyrus

Class: Steroid hormone biosynthesis. Proteins placed by automatic annotation (unreviewed entries).

Member: cholesterol 7-desaturase (EC 1.14.19.21). Genes: A0A183G5F4
  cholesterol + NADH + O2 + H(+) = 7-dehydrocholesterol + NAD(+) + 2 H2O [RHEA:51644]
  cholesterol + NADPH + O2 + H(+) = 7-dehydrocholesterol + NADP(+) + 2 H2O [RHEA:45024]
